Pathway: Autophagy - animal - Lepeophtheirus salmonis (salmon louse)
KEGG pathway lsm04140
Organism: Lepeophtheirus salmonis (salmon louse) (Eukaryotes > Animals > other Arthropods > Crustaceans)
Projected from a reference pathway through KEGG orthologs, so not all of it need apply to this organism.
Class: Cellular Processes > Transport and catabolism

Autophagy (or macroautophagy) is a cellular catabolic pathway involving in protein degradation, organelle turnover, and non-selective breakdown of cytoplasmic components, which is evolutionarily conserved among eukaryotes and exquisitely regulated. This progress initiates with production of the autophagosome, a double-membrane intracellular structure of reticular origin that engulfs cytoplasmic contents and ultimately fuses with lysosomes for cargo degradation. Autophagy is regulated in response to extra- or intracellular stress and signals such as starvation, growth factor deprivation and ER stress. Constitutive level of autophagy plays an important role in cellular homeostasis and maintains quality control of essential cellular components.

Interactions and regulation (reference wiring, genes placed by orthology):
  121123901 [PTEN] inhibits Phosphatidylinositol-3,4,5-trisphosphate by dephosphorylation.
  Phosphatidylinositol-3,4,5-trisphosphate activates Pdk1.
  Pdk1 activates Akt by phosphorylation.
  Akt inhibits the complex of gig + Tsc1 by phosphorylation.
  The complex of gig + Tsc1 inhibits Rheb.
  Rheb activates the complex of raptor + mTor + Lst8.
  The complex of raptor + mTor + Lst8 activates 121113704 [RPS6KB]/121123887 [RPS6KB]/121129366 [RPS6KB].
  The complex of raptor + mTor + Lst8 inhibits Atg1 and Atg13 by phosphorylation.
  121113704 [RPS6KB]/121123887 [RPS6KB]/121129366 [RPS6KB] indirectly inhibits chico.
  chico activates Pi3K92E/Pi3K21B.
  Pi3K92E/Pi3K21B activates Phosphatidylinositol-3,4,5-trisphosphate by phosphorylation.
  Atg13 activates Atg9, Atg14 and Tango5.
  Atg13 binds Atg17.
  Atg17 activates 121130805 [ATG16L1].
  Tango5 activates Atg6.
  Atg6 activates Pi3K59F/121116341 [PIK3C3].
  Pi3K59F/121116341 [PIK3C3] activates 1-Phosphatidyl-D-myo-inositol by phosphorylation.
  Atg14 binds Atg6.
  Atg1 activates Atg2, Atg17, Atg13 and Atg6 by phosphorylation.
  Atg1 activates Atg14.
  Atg2 binds 121118397 [WIPI1_2] group (121118397 [WIPI1_2], 121118632 [WIPI1_2], 121119532 [WDR45], 121126058 [WDR45]).
  121118397 [WIPI1_2] group activates 121130805 [ATG16L1].
  Ras64B/121122432 [KRAS]/121122508 [KRAS] indirectly activates Pdk1.
  121115813 [MAP2K1] activates rl/121122870 [ERK] by phosphorylation.
  rl/121122870 [ERK] activates the complex of gig + Tsc1 by phosphorylation.
  mts inhibits Atg1 by dephosphorylation.
  121132096 [RAB8A]/121125049 [RAB39B] binds GDP.
  121132096 [RAB8A]/121125049 [RAB39B] binds GTP.
  121132096 [RAB8A]/121125049 [RAB39B] activates 121114103 [SQSTM1]/121124134 [SQSTM1].
  BNIP3 inhibits Rheb.
  The complex of RagA-B + RagC-D activates the complex of raptor + mTor + Lst8.
  Lst8 binds mTor.
  121121072 [STK11] activates AMPKalpha by phosphorylation.
  AMPKalpha activates the complex of gig + Tsc1 by phosphorylation.
  AMPKalpha inhibits raptor by phosphorylation.
  raptor binds mTor.
  121127610 [CAMKK2] activates AMPKalpha by phosphorylation.
  121125358 [MAP3K7] activates AMPKalpha by phosphorylation.
  Pka-C1 inhibits AMPKalpha, Atg1, Atg13 and 121116374 [GABARAP]/121116149 [MAP1LC] by phosphorylation.
  Itpr inhibits Atg6.
  121126234 [TRAF6] activates Atg1 by ubiquitination.
  121127735 [SUPT20H]/121130125 [SUPT20H] activates Atg9.
  121130925 [SH3GLB1] activates Uvrag and Atg9.
  Uvrag indirectly inhibits Atg14.
  Uvrag activates Rubicon and Atg6.
  Rubicon indirectly inhibits Pi3K59F/121116341 [PIK3C3].
  Ire1 indirectly activates bsk.
  121132580 [EIF2AK3] activates eIF2alpha by phosphorylation.
  121124593 [EIF2AK4] activates eIF2alpha by phosphorylation.
  121115899 [DAPK] activates Atg6 by phosphorylation.
  121114547 [HMGB1]/121115789 [HMGB1] activates Atg6.
  Vps15 activates Pi3K59F/121116341 [PIK3C3].
  121122759 [MTMR3_4] inhibits 1-Phosphatidyl-1D-myo-inositol 3-phosphate by dephosphorylation.
  1-Phosphatidyl-1D-myo-inositol 3-phosphate activates 121118397 [WIPI1_2] group and 121126474 [ZFYVE1].
  Atg7 activates 121116374 [GABARAP]/121116149 [MAP1LC].
  121130805 [ATG16L1] binds Atg5.
  121119496 [RAB33B] activates 121130805 [ATG16L1].
  The complex of Atg5 + 121130805 [ATG16L1] activates Atg3.
  The complex of Atg5 + 121130805 [ATG16L1] indirectly activates 121116374 [GABARAP]/121116149 [MAP1LC].
  Atg3 activates 121116374 [GABARAP]/121116149 [MAP1LC].
  121117640 [ATG4]/121129241 [ATG4] activates 121116374 [GABARAP]/121116149 [MAP1LC].
  Phosphatidylethanolamine binds 121116374 [GABARAP]/121116149 [MAP1LC].
  121116374 [GABARAP]/121116149 [MAP1LC] binds bchs group (bchs, 121114103 [SQSTM1], 121124134 [SQSTM1], 121126289 [CALCOCO2]).
  bchs group binds RpL40/RpS27A/121131951 [UBB_C].
  Ykt6 binds Snap29.
  121116374 [GABARAP]/121116149 [MAP1LC] binds Epg5, Vps11 group (Vps11, Vps16A, dor, car, lt, 121132657 [VPS39]) and Grasp65.
  Epg5 binds Rab7.
  Grasp65 binds Lamp1.
  Vps11 group binds Rab7.

Genes:
  chico (121129521): LOW QUALITY PROTEIN: uncharacterized protein chico [K07187]
  Pi3K92E (121125791): phosphatidylinositol 4,5-bisphosphate 3-kinase catalytic subunit alpha isoform [K00922; EC 2.7.1.153]
  Pi3K21B (121114447): phosphatidylinositol 3-kinase regulatory subunit gamma [K02649]
  Pdk1 (121127823): 3-phosphoinositide-dependent protein kinase 1 [K06276; EC 2.7.11.1]
  Akt (121117650): RAC-alpha serine/threonine-protein kinase [K04456; EC 2.7.11.1]
  121123901: phosphatidylinositol 3,4,5-trisphosphate 3-phosphatase and dual-specificity protein phosphatase PTEN [K01110; EC 3.1.3.16, 3.1.3.48, 3.1.3.67]
  121122432: LOW QUALITY PROTEIN: ras-like protein [K07827]
  121122508: ras-like protein isoform X1 [K07827]
  Ras64B (121120590): ras-like protein 2 [K07830]
  121115813: dual specificity mitogen-activated protein kinase kinase 1 [K04368; EC 2.7.12.2]
  121122870: mitogen-activated protein kinase 1 isoform X2 [K04371; EC 2.7.11.24]
  rl (121127522): mitogen-activated protein kinase 1 [K04371; EC 2.7.11.24]
  gig (121125455): tuberin [K07207]
  Tsc1 (121122415): LOW QUALITY PROTEIN: uncharacterized protein Tsc1 [K07206]
  BNIP3 (121125111): uncharacterized protein BNIP3 isoform X2 [K15464]
  Rheb (121117200): GTP-binding protein Rheb [K07208]
  raptor (121117218): regulatory-associated protein of mTOR [K07204]
  mTor (121127434): LOW QUALITY PROTEIN: serine/threonine-protein kinase mTOR [K07203; EC 2.7.11.1]
  Lst8 (121122400): target of rapamycin complex subunit lst8 [K08266]
  121113704: ribosomal protein S6 kinase beta-2-like [K04688; EC 2.7.11.1]
  121123887: ribosomal protein S6 kinase beta-1 [K04688; EC 2.7.11.1]
  121129366: ribosomal protein S6 kinase beta-2 [K04688; EC 2.7.11.1]
  mts (121126607): serine/threonine-protein phosphatase 2A catalytic subunit alpha isoform isoform X2 [K04382; EC 3.1.3.16]
  Atg1 (121116385): serine/threonine-protein kinase unc-51 isoform X1 [K08269; EC 2.7.11.1]
  Atg13 (121116744): uncharacterized protein Atg13 [K08331]
  Atg17 (121119038): uncharacterized protein Atg17 isoform X1 [K17589]
  Atg2 (121130453): autophagy-related protein 2 homolog B [K17906]
  121118397: WD repeat domain phosphoinositide-interacting protein 2 [K17908]
  121118632: WD repeat domain phosphoinositide-interacting protein 2 isoform X1 [K17908]
  121119532: WD repeat domain phosphoinositide-interacting protein 3 [K22991]
  121126058: WD repeat domain phosphoinositide-interacting protein 4 [K22991]
  Atg9 (121115297): autophagy-related protein 9A [K17907]
  121127735: uncharacterized protein [K21245]
  121130125: uncharacterized protein [K21245]
  121132096: ras-related protein Rab-8A isoform X1 [K07901]
  121125049: ras-related protein Rab-39B isoform X2 [K07925]
  121114103: sequestosome-1 [K14381]
  121124134: uncharacterized protein [K14381]
  IKKepsilon (121114505): serine/threonine-protein kinase TBK1 [K05410; EC 2.7.11.10]
  Rab1 (121118676): ras-related protein ORAB-1 [K07874]
  RagA-B (121119105): ras-related GTP-binding protein A [K16185]
  RagC-D (121123986): ras-related GTP-binding protein C [K16186]
  121121072: ataxin-3 [K07298; EC 2.7.11.1]
  AMPKalpha (121128263): 5'-AMP-activated protein kinase catalytic subunit alpha-2 [K07198; EC 2.7.11.31]
  Pka-C1 (121115590): uncharacterized protein Pka-C1 isoform X2 [K04345; EC 2.7.11.11]
  bsk (121127343): stress-activated protein kinase JNK [K04440; EC 2.7.11.24]
  Atg6 (121124459): beclin-1-like protein [K08334]
  Vps15 (121125120): phosphoinositide 3-kinase regulatory subunit 4 [K08333; EC 2.7.11.1]
  121116341: phosphatidylinositol 3-kinase catalytic subunit type 3 isoform X2 [K00914; EC 2.7.1.137]
  Pi3K59F (121117330): phosphatidylinositol 3-kinase catalytic subunit type 3 [K00914; EC 2.7.1.137]
  Atg14 (121119318): beclin 1-associated autophagy-related key regulator isoform X1 [K17889]
  121126234: TNF receptor-associated factor 6-B [K03175; EC 2.3.2.27]
  Tango5 (121119698): vacuole membrane protein 1 isoform X1 [K21248]
  Uvrag (121125067): UV radiation resistance-associated gene protein [K21249]
  121130925: endophilin-B1 isoform X1 [K11248]
  Rubicon (121116830): uncharacterized protein Rubicon isoform X1 [K19330]
  121127610: calcium/calmodulin-dependent protein kinase kinase 1 [K07359; EC 2.7.11.17]
  121125358: mitogen-activated protein kinase kinase kinase 7 isoform X3 [K04427; EC 2.7.11.25]
  Ire1 (121119411): serine/threonine-protein kinase/endoribonuclease IRE1 [K08852; EC 2.7.11.1, 3.1.26.-]
  Itpr (121128736): inositol 1,4,5-trisphosphate receptor isoform X2 [K04958]
  121115899: uncharacterized protein isoform X7 [K08803; EC 2.7.11.1]
  121114547: high mobility group protein DSP1 [K10802]
  121115789: LOW QUALITY PROTEIN: uncharacterized protein [K10802]
  121132580: eukaryotic translation initiation factor 2-alpha kinase [K08860; EC 2.7.11.1]
  121124593: eIF-2-alpha kinase GCN2 [K16196; EC 2.7.11.1]
  eIF2alpha (121117347): eukaryotic translation initiation factor 2 subunit 1 [K03237]
  121122759: phosphatidylinositol-3,5-bisphosphate 3-phosphatase MTMR4 [K18082; EC 3.1.3.48, 3.1.3.64, 3.1.3.95]
  121126474: zinc finger FYVE domain-containing protein 1 [K17603]
  Atg5 (121125445): autophagy protein 5 [K08339]
  121130805: LOW QUALITY PROTEIN: autophagy-related protein 16-1-like [K17890]
  Atg7 (121129020): ubiquitin-like modifier-activating enzyme ATG7 [K08337]
  121122522: RING finger protein 37 [K17888]
  Atg3 (121122374): ubiquitin-like-conjugating enzyme ATG3 [K08343]
  121119496: putative Ras-related protein Rab-33 [K07920]
  121116374: gamma-aminobutyric acid receptor-associated protein [K08341]
  121116149: microtubule-associated protein 1 light chain 3 alpha [K10435]
  121117640: cysteine protease ATG4D [K08342; EC 3.4.22.-]
  121129241: cysteine protease ATG4B [K08342; EC 3.4.22.-]
  121126289: uncharacterized protein isoform X1 [K21348]
  bchs (121119913): WD repeat and FYVE domain-containing protein 3 isoform X1 [K22262]
  RpL40 (121132384): ubiquitin-ribosomal protein eL40 fusion protein [K02927]
  RpS27A (121114439): ubiquitin-ribosomal protein eS31 fusion protein [K02977]
  121131951: polyubiquitin-A [K08770]
  Snap29 (121114901): synaptosomal-associated protein 29 [K08509]
  Ykt6 (121115268): synaptobrevin homolog YKT6 [K08516]
  Epg5 (121131864): LOW QUALITY PROTEIN: ectopic P granules protein 5 homolog [K23883]
  Vps11 (121124072): vacuolar protein sorting-associated protein 11 homolog [K20179]
  Vps16A (121127721): vacuolar protein sorting-associated protein 16 homolog isoform X1 [K20180]
  dor (121118051): vacuolar protein sorting-associated protein 18 homolog [K20181]
  car (121122286): vacuolar protein sorting-associated protein 33A [K20182]
  121132657: vam6/Vps39-like protein [K20183]
  lt (121119252): vacuolar protein sorting-associated protein 41 homolog [K20184]
  Grasp65 (121114058): Golgi reassembly-stacking protein 2 [K26797]
  Rab7 (121117174): ras-related protein Rab-7a [K07897; EC 3.6.5.2]
  Lamp1 (121119784): uncharacterized protein Lamp1 [K06528]
  cathD (121130298): lysosomal aspartic protease [K01379; EC 3.4.23.5]
  121132333: aspartic protease 4 [K01379; EC 3.4.23.5]
  121132595: cathepsin D [K01379; EC 3.4.23.5]
  CtsL1 (121122346): procathepsin L [K01365; EC 3.4.22.15]
  121126085: cathepsin L [K01365; EC 3.4.22.15]
  121126091: cathepsin L-like [K01365; EC 3.4.22.15]
  121126092: cathepsin L-like peptidase [K01365; EC 3.4.22.15]
  121126385: LOW QUALITY PROTEIN: cathepsin L-like peptidase [K01365; EC 3.4.22.15]
  CtsB (121121107): cathepsin B [K01363; EC 3.4.22.1]
  121127728: cathepsin B-like [K01363; EC 3.4.22.1]
